Integrin signaling - Hordeum vulgare subsp. vulgare (domesticated barley)
KEGG pathway hvg04518
Organism: Hordeum vulgare subsp. vulgare (domesticated barley) (Eukaryotes > Plants > Monocots > Grass family)
Projected from a reference pathway through KEGG orthologs, so not all of it need apply to this organism.

Genes:
* 123395022: glycogen synthase kinase 3 beta [K03083; EC 2.7.11.26]
* 123440764: serine/threonine-protein kinase mTOR [K07203; EC 2.7.11.1]
